23S rRNA modification in Tepidibacter 8C15b

Genome GCF_934924865.1 (Clostridia); 8 of 12 orthologous groups present.

- RlmH, 23S rRNA pseudoU1915 N3-methylase RlmH (COG1576; EC 2.1.1.177): M2214_RS17665 (WP_248481251.1, 159 aa)
- RlmK, 23S rRNA G2069 N7-methylase RlmK or C1962 C5-methylase RlmI (COG1092; EC 2.1.1.264): M2214_RS00090 (WP_248481453.1, 291 aa)
- RlmL, 23S rRNA G2445 N2-methylase RlmL (COG0116; EC 2.1.1.173): M2214_RS09030 (WP_248476383.1, 380 aa)
- RlmN, 23S rRNA A2503 and tRNA A37 adenine C2-methylase RlmN (COG0820; EC 2.1.1.192): M2214_RS05130 (WP_248483465.1, 346 aa)
- RlhA, 23S rRNA C2501 and tRNA U34 5'-hydroxylation protein RlhA/YrrN/YrrO (COG0826): M2214_RS03120 (WP_248482724.1, 801 aa), M2214_RS05490 (WP_248483596.1, 411 aa)
- RluA, 23S rRNA- or tRNA-specific pseudouridine synthase RluA (COG0564; EC 5.4.99.28;EC 5.4.99.29): M2214_RS00095 (WP_248481455.1, 222 aa), M2214_RS05020 (WP_248483430.1, 302 aa), M2214_RS05975 (WP_248483777.1, 231 aa), M2214_RS12190 (WP_248478663.1, 304 aa)
- MrnC, 23S rRNA maturation mini-RNase III (COG1939; EC 3.1.26.-): M2214_RS16690 (WP_248481129.1, 133 aa)
- YhaM, 23S rRNA maturation 3'-5' exoribonuclease YhaM (COG3481): M2214_RS14290 (WP_248480147.1, 298 aa)
Not found in this genome: RlmE (COG0293), RlmF (COG3129), RlmJ (COG2961), RlmM (COG2933)
